# Ctla4
Organism: Rattus norvegicus (translated from human by orthology)
Identifier: Q62859

Regulation collected from pathway and interaction resources:
- Phosphorylation at Tyr201 by Txk [HPRD, KEA, PhosphoSite, SIGNOR, dbPTM, phosphoELM; PMID 9813138, 10842319, 9973379, 9175836]; Jak2 [HPRD, KEA, PhosphoNetworks, PhosphoSite, SIGNOR, phosphoELM; PMID 10842319, 9813138, 9973379]; Lck [HPRD, KEA, PhosphoSite, SIGNOR, phosphoELM; PMID 9973379, 10842319, 9813138]; Fyn [HPRD, KEA, PhosphoSite, SIGNOR, phosphoELM; PMID 9973379, 10842319, 9813138]